Organism: Zea mays
Source: MapMan bin assignment (PLAZA 5.0)

Genes assigned to this bin (2):
- LOC100272537 (uncharacterized LOC100272537)
- LOC541935 (uncharacterized LOC541935)

MapMan bin: Protein modification > acetylation > NatA N-terminal acetylase complex > catalytic component NAA10
Identifier: 18.2.1.1
Parent bin: Protein modification > acetylation > NatA N-terminal acetylase complex
